Organism: Phyllostachys edulis
Source: MapMan bin assignment (PLAZA 5.0)

Genes assigned to this bin (1):
- PH02Gene40059

MapMan bin: Cell cycle organisation > mitosis and meiosis > meiotic recombination > meiotic crossover > RTR Holliday junction dissolution complex > topoisomerase component TOP3-alpha
Identifier: 13.3.5.5.3.2
Parent bin: Cell cycle organisation > mitosis and meiosis > meiotic recombination > meiotic crossover > RTR Holliday junction dissolution complex
